Receptor: CSF2RB
Organism: Equus caballus

Ligands in cell-cell communication lists:
- CSF2: listed by ConnectomeDB2025; inferred from the human pair; PMID 10572088, 7957082, 8278375
- IL5 (Interleukin-5): listed by ConnectomeDB2025; inferred from the human pair; PMID 11748263